MapMan bin: Protein biosynthesis > organelle machinery > plastidial ribosome > large ribosomal subunit proteome > component psRPL35
Species: Pisum sativum
Database: MapMan bin assignment (PLAZA 5.0)
Identifier: 17.7.2.1.30
Parent bin: Protein biosynthesis > organelle machinery > plastidial ribosome > large ribosomal subunit proteome

Genes assigned to this bin (1):
- Psat7g006560
